Coenzyme A biosynthesis in Sphingobacterium athyrii

Class: Cofactor biosynthesis. Proteins placed by automatic annotation (unreviewed entries).

Sub-pathway: CoA from (R)-pantothenate
Step 1 of 5: pantothenate kinase (EC 2.7.1.33). Genes: coaA (DCO56_00905, A0A363NY38)
  (R)-pantothenate + ATP = (R)-4'-phosphopantothenate + ADP + H(+) [RHEA:16373]
Step 3 of 5: phosphopantothenoylcysteine decarboxylase (EC 4.1.1.36); phosphopantothenate--cysteine ligase (CTP) (EC 6.3.2.5). Genes: coaBC (DCO56_14715, A0A363NR03)
  N-[(R)-4-phosphopantothenoyl]-L-cysteine + H(+) = (R)-4'-phosphopantetheine + CO2 [RHEA:16793]
  (R)-4'-phosphopantothenate + L-cysteine + CTP = N-[(R)-4-phosphopantothenoyl]-L-cysteine + CMP + diphosphate + H(+) [RHEA:19397]
Step 4 of 5: pantetheine-phosphate adenylyltransferase (EC 2.7.7.3). Genes: coaD (DCO56_13410, A0A363NUE7)
  (R)-4'-phosphopantetheine + ATP + H(+) = 3'-dephospho-CoA + diphosphate [RHEA:19801]
Step 5 of 5: dephospho-CoA kinase (EC 2.7.1.24). Genes: coaE (DCO56_02685, A0A363NYW0)
  3'-dephospho-CoA + ATP = ADP + CoA + H(+) [RHEA:18245]
